One subsystem of ecYeastGEM_batch (ecModels, model), a genome-scale metabolic model of Saccharomyces cerevisiae S288C: 8 reactions and 2 genes.

1. phosphatidylinositol 3-kinase (1-16:0, 2-16:1), vacuolar membrane (No1)
   H+ [vacuolar membrane] + 1-phosphatidyl-1D-myo-inositol (1-16:0, 2-16:1) [vacuolar membrane] + ATP [vacuolar membrane] + 1.7361 prot_P22219 [cytoplasm] + 1.7361 prot_P22543 [cytoplasm] → ADP [vacuolar membrane] + 1-phosphatidyl-1D-myo-inositol 3-phosphate (1-16:0, 2-16:1) [vacuolar membrane]
   Genes: VPS15 and VPS34

2. phosphatidylinositol 3-kinase (1-16:1, 2-16:1), vacuolar membrane (No1)
   H+ [vacuolar membrane] + ATP [vacuolar membrane] + 1-phosphatidyl-1D-myo-inositol (1-16:1, 2-16:1) [vacuolar membrane] + 1.7361 prot_P22219 [cytoplasm] + 1.7361 prot_P22543 [cytoplasm] → ADP [vacuolar membrane] + 1-phosphatidyl-1D-myo-inositol 3-phosphate (1-16:1, 2-16:1) [vacuolar membrane]
   Genes: VPS15 and VPS34

3. phosphatidylinositol 3-kinase (1-18:0, 2-16:1), vacuolar membrane (No1)
   H+ [vacuolar membrane] + ATP [vacuolar membrane] + 1-phosphatidyl-1D-myo-inositol (1-18:0, 2-16:1) [vacuolar membrane] + 1.7361 prot_P22219 [cytoplasm] + 1.7361 prot_P22543 [cytoplasm] → ADP [vacuolar membrane] + 1-phosphatidyl-1D-myo-inositol 3-phosphate (1-18:0, 2-16:1) [vacuolar membrane]
   Genes: VPS15 and VPS34

4. phosphatidylinositol 3-kinase (1-18:1, 2-16:1), vacuolar membrane (No1)
   H+ [vacuolar membrane] + ATP [vacuolar membrane] + 1-phosphatidyl-1D-myo-inositol (1-18:1, 2-16:1) [vacuolar membrane] + 1.7361 prot_P22219 [cytoplasm] + 1.7361 prot_P22543 [cytoplasm] → ADP [vacuolar membrane] + 1-phosphatidyl-1D-myo-inositol 3-phosphate (1-18:1, 2-16:1) [vacuolar membrane]
   Genes: VPS15 and VPS34

5. phosphatidylinositol 3-kinase (1-16:0, 2-18:1), vacuolar membrane (No1)
   H+ [vacuolar membrane] + ATP [vacuolar membrane] + 1-phosphatidyl-1D-myo-inositol (1-16:0, 2-18:1) [vacuolar membrane] + 1.7361 prot_P22219 [cytoplasm] + 1.7361 prot_P22543 [cytoplasm] → ADP [vacuolar membrane] + 1-phosphatidyl-1D-myo-inositol 3-phosphate (1-16:0, 2-18:1) [vacuolar membrane]
   Genes: VPS15 and VPS34

6. phosphatidylinositol 3-kinase (1-16:1, 2-18:1), vacuolar membrane (No1)
   H+ [vacuolar membrane] + ATP [vacuolar membrane] + 1-phosphatidyl-1D-myo-inositol (1-16:1, 2-18:1) [vacuolar membrane] + 1.7361 prot_P22219 [cytoplasm] + 1.7361 prot_P22543 [cytoplasm] → ADP [vacuolar membrane] + 1-phosphatidyl-1D-myo-inositol 3-phosphate (1-16:1, 2-18:1) [vacuolar membrane]
   Genes: VPS15 and VPS34

7. phosphatidylinositol 3-kinase (1-18:0, 2-18:1), vacuolar membrane (No1)
   H+ [vacuolar membrane] + ATP [vacuolar membrane] + 1-phosphatidyl-1D-myo-inositol (1-18:0, 2-18:1) [vacuolar membrane] + 1.7361 prot_P22219 [cytoplasm] + 1.7361 prot_P22543 [cytoplasm] → ADP [vacuolar membrane] + 1-phosphatidyl-1D-myo-inositol 3-phosphate (1-18:0, 2-18:1) [vacuolar membrane]
   Genes: VPS15 and VPS34

8. phosphatidylinositol 3-kinase (1-18:1, 2-18:1), vacuolar membrane (No1)
   H+ [vacuolar membrane] + ATP [vacuolar membrane] + 1-phosphatidyl-1D-myo-inositol (1-18:1, 2-18:1) [vacuolar membrane] + 1.7361 prot_P22219 [cytoplasm] + 1.7361 prot_P22543 [cytoplasm] → ADP [vacuolar membrane] + 1-phosphatidyl-1D-myo-inositol 3-phosphate (1-18:1, 2-18:1) [vacuolar membrane]
   Genes: VPS15 and VPS34

Subsystem: Autophagy - other